A KEGG organism pathway
Organism: Bartonella australis (Prokaryotes > Bacteria > Alphaproteobacteria > Bartonella)
Genes are placed on KEGG's reference pathway by orthology. The organism may not use every step.

[Reaction sequence 1 (genes listed for only part of it)]
1) UDP-N-acetyl-alpha-D-glucosamine => UDP-3-O-(3-hydroxytetradecanoyl)-N-acetylglucosamine. (3R)-3-Hydroxytetradecanoyl-[acyl-carrier protein] + UDP-N-acetyl-alpha-D-glucosamine <=> Acyl-carrier protein + UDP-3-O-(3-hydroxytetradecanoyl)-N-acetylglucosamine (R04567, EC 2.3.1.129). Catalysed by UDP-N-acetylglucosamine acyltransferase: lpxA (BAnh1_05510).
2) UDP-3-O-(3-hydroxytetradecanoyl)-N-acetylglucosamine => UDP-3-O-(3-hydroxytetradecanoyl)-D-glucosamine. UDP-3-O-(3-hydroxytetradecanoyl)-N-acetylglucosamine + H2O <=> UDP-3-O-(3-hydroxytetradecanoyl)-D-glucosamine + Acetate (R04587, EC 3.5.1.108). Catalysed by UDP-3-O-[3-hydroxymyristoyl] N-acetylglucosamine deacetylase: lpxC (BAnh1_08330).
3) UDP-3-O-(3-hydroxytetradecanoyl)-D-glucosamine => UDP-2,3-bis(3-hydroxytetradecanoyl)glucosamine. UDP-3-O-(3-hydroxytetradecanoyl)-D-glucosamine + (3R)-3-Hydroxytetradecanoyl-[acyl-carrier protein] <=> UDP-2,3-bis(3-hydroxytetradecanoyl)glucosamine + Acyl-carrier protein (R04550, EC 2.3.1.191). Catalysed by UDP-3-O-[3-hydroxymyristoyl] glucosamine N-acyltransferase: lpxD (BAnh1_05490).
4) UDP-2,3-bis(3-hydroxytetradecanoyl)glucosamine => Lipid X. UDP-2,3-bis(3-hydroxytetradecanoyl)glucosamine + H2O <=> UMP + Lipid X (R04549, EC 3.6.1.54). Catalysed by UDP-2,3-diacylglucosamine hydrolase: cdsA2 (BAnh1_05520).
5) UDP-2,3-bis(3-hydroxytetradecanoyl)glucosamine + Lipid X => Lipid A disaccharide. UDP-2,3-bis(3-hydroxytetradecanoyl)glucosamine + Lipid X <=> UDP + Lipid A disaccharide (R04606, EC 2.4.1.182). Catalysed by lipid-A-disaccharide synthase: lpxB (BAnh1_05530).
6) Lipid A disaccharide => 2,3,2'3'-Tetrakis(3-hydroxytetradecanoyl)-D-glucosaminyl-1,6-beta-D-glucosamine 1,4'-bisphosphate. ATP + Lipid A disaccharide <=> ADP + 2,3,2'3'-Tetrakis(3-hydroxytetradecanoyl)-D-glucosaminyl-1,6-beta-D-glucosamine 1,4'-bisphosphate (R04657, EC 2.7.1.130). Catalysed by tetraacyldisaccharide 4'-kinase: lpxK (BAnh1_01940).
7) 2,3,2'3'-Tetrakis(3-hydroxytetradecanoyl)-D-glucosaminyl-1,6-beta-D-glucosamine 1,4'-bisphosphate => 3-Deoxy-D-manno-octulosonyl-lipid IV(A). 2,3,2'3'-Tetrakis(3-hydroxytetradecanoyl)-D-glucosaminyl-1,6-beta-D-glucosamine 1,4'-bisphosphate + CMP-3-deoxy-D-manno-octulosonate <=> 3-Deoxy-D-manno-octulosonyl-lipid IV(A) + CMP (R04658, EC 2.4.99.12). Catalysed by 3-deoxy-D-manno-octulosonic-acid transferase: kdtA (BAnh1_01930).
8) 3-Deoxy-D-manno-octulosonyl-lipid IV(A) => KDO2-lipid IVA. 3-Deoxy-D-manno-octulosonyl-lipid IV(A) + CMP-3-deoxy-D-manno-octulosonate <=> KDO2-lipid IVA + CMP (R05074, EC 2.4.99.13). Catalysed by 3-deoxy-D-manno-octulosonic-acid transferase: kdtA.
9) KDO2-lipid IVA => Lauroyl-KDO2-lipid IV(A). Dodecanoyl-[acyl-carrier protein] + KDO2-lipid IVA <=> Lauroyl-KDO2-lipid IV(A) + Acyl-carrier protein (R05146, EC 2.3.1.241). Catalysed by Kdo2-lipid IVA lauroyltransferase/acyltransferase: htrB (BAnh1_05730).
10) Lauroyl-KDO2-lipid IV(A) => KDO2-lipid A. Reaction R05075. No gene is listed for this step.

[Further reactions]
- Octadecanoyl-[acyl-carrier protein] + H. pylori KDO2-lipid IVA <=> Stearoyl-KDO2-lipid IVA + Acyl-carrier protein (R12193, EC 2.3.1.-). Catalysed by Kdo2-lipid IVA lauroyltransferase/acyltransferase: htrB.
- 3-Deoxy-D-manno-octulosonyl-lipid IV(A) + CMP-3-deoxy-D-manno-octulosonate <=> Di[3-deoxy-D-manno-octulosonyl]-lipid IV(A) + CMP (R06285, EC 2.4.99.13). Catalysed by 3-deoxy-D-manno-octulosonic-acid transferase: kdtA.

The pathway described above: Lipopolysaccharide biosynthesis - Bartonella australis
KEGG pathway baus00540
Class: Metabolism > Glycan biosynthesis and metabolism
